Organism: Zea mays
Source: MapMan bin assignment (PLAZA 5.0)

Genes assigned to this bin (2):
- LOC100216554 (BRCT domain-containing protein)
- LOC103634545 (uncharacterized LOC103634545)

MapMan bin: Cell cycle organisation > DNA replication > initiation > replicated DNA checkpoint protein (TopBP1)
Identifier: 13.2.2.4
Parent bin: Cell cycle organisation > DNA replication > initiation
